Organism: Sphingobium chlorophenolicum L-1. Proteins placed by automatic annotation (unreviewed entries).

Sub-pathway: L-homocysteine from S-adenosyl-L-homocysteine
Step 1 of 1: adenosylhomocysteinase (EC 3.13.2.1). Genes: ahcY (Sphch_0733, F6EZF2)
  S-adenosyl-L-homocysteine + H2O = L-homocysteine + adenosine [RHEA:21708]

Pathway: L-homocysteine biosynthesis (amino-acid biosynthesis) in Sphingobium chlorophenolicum L-1.
